# Nitrogen metabolism - Aquipseudomonas alcaligenes
KEGG pathway palc00910
Organism: Aquipseudomonas alcaligenes (Prokaryotes > Bacteria > other Gammaproteobacteria > Aquipseudomonas)
Genes are placed on KEGG's reference pathway by orthology. The organism may not use every step.
Only part of this genome's gene assignments is listed here.
Class: Metabolism > Energy metabolism

[Dissimilatory nitrate reduction, nitrate => ammonia (module M00530, complete in this genome)]
1) Nitrate => Nitrite. Nitrite + Acceptor + H2O <=> Nitrate + Reduced acceptor (R00798, EC 1.7.99.-). Catalysed by nitrate reductase (cytochrome): A0T30_07705; nitrate reductase (cytochrome), electron transfer subunit: A0T30_07700. Alternatively: 2 Ferrocytochrome + Nitrate <=> 2 Ferricytochrome + Nitrite + H2O (R03071, EC 1.9.6.1). Catalysed by nitrate reductase (cytochrome): A0T30_07705.
2) Nitrite => Ammonia. Ammonia + 3 NAD+ + 2 H2O <=> Nitrite + 3 NADH + 3 H+ (R00787, EC 1.7.1.15). Catalysed by nitrite reductase (NADH) large subunit: A0T30_15465; nitrite reductase (NADH) small subunit: A0T30_15470.

[Further reactions]
* Carbamoyl phosphate => Carbamate. ATP + Carbamate <=> ADP + Carbamoyl phosphate (R01395, EC 2.7.2.2). Catalysed by carbamate kinase: A0T30_00285.
* Ammonia => L-Glutamine. ATP + L-Glutamate + Ammonia <=> ADP + Orthophosphate + L-Glutamine (R00253, EC 6.3.1.2). Catalysed by glutamine synthetase: A0T30_01665, A0T30_02165, A0T30_03005, A0T30_03015, glnA (A0T30_03795), A0T30_04030, A0T30_04975, A0T30_11170.
* L-Glutamate <=> Ammonia. L-Glutamate + NAD+ + H2O <=> 2-Oxoglutarate + Ammonia + NADH + H+ (R00243, EC 1.4.1.2). Catalysed by glutamate dehydrogenase: A0T30_14140.
* L-Glutamate <=> Ammonia. L-Glutamate + NADP+ + H2O <=> 2-Oxoglutarate + Ammonia + NADPH + H+ (R00248, EC 1.4.1.13, 1.4.1.4). Catalysed by glutamate dehydrogenase (NADP+): A0T30_18935; glutamate synthase (NADPH) large chain: gltB (A0T30_04405); glutamate synthase (NADPH) small chain: A0T30_04410.
* L-Glutamine => L-Glutamate. 2 L-Glutamate + NADP+ <=> L-Glutamine + 2-Oxoglutarate + NADPH + H+ (R00114, EC 1.4.1.13). Catalysed by glutamate synthase (NADPH) large chain: gltB; glutamate synthase (NADPH) small chain: A0T30_04410.
* CO2 => HCO3-. HCO3- + H+ <=> CO2 + H2O (R10092, EC 4.2.1.1). Catalysed by carbonic anhydrase: A0T30_02295.
* 2-Nitropropane => Nitrite. Ethylnitronate + Oxygen + Reduced FMN <=> Acetaldehyde + Nitrite + FMN + H2O (R00025, EC 1.13.12.16). Catalysed by nitronate monooxygenase: A0T30_03940, A0T30_19950.
* Formamide => Ammonia + Formate. Formamide + H2O <=> Formate + Ammonia (R00524, EC 3.5.1.49). Catalysed by formamidase: A0T30_18545.

[Other genes on the map]
* A0T30_12895: MFS transporter [K02575]
* A0T30_09890: nitrate transporter [K15576]
* A0T30_09885: nitrate ABC transporter, permease protein [K15577]
* A0T30_09880: nitrate ABC transporter ATP-binding protein [K15578; EC 7.3.2.4]

[Modules complete in this genome]
* Dissimilatory nitrate reduction, nitrate => ammonia (M00530)
